Streptococcus pneumoniae D39: enzymatic reactions outside pathways, EC 3.5

Source: SPNE373153Cyc

Reactions:
- GTP + 3 H2O <=> 2 H+ + 2-amino-5-formylamino-6-(5-phospho-D-ribosylamino)pyrimidin-4(3H)-one + 2 phosphate (EC 3.5.4.29; RXN-10055)
   enzyme: GTP cyclohydrolase, encoded by SPD_1568; located in cytoplasm
- H2O + N-acetyl-D-galactosamine-6-phosphate <=> acetate + D-galactosamine-6-phosphate (EC 3.5.1.25; 3.5.1.80-RXN)
   enzyme: N-acetylglucosamine-6-phosphate deacetylase, encoded by nagA (SPD_1866); located in cytoplasm
- a peptidoglycan + H2O <=> a deacetylated peptidoglycan + acetate + H+ (EC 3.5.1.104; RXN-11290)
   enzyme: peptidoglycan GlcNAc deacetylase, encoded by pgdA (SPD_1309); located in extracellular space
- H2O + formyl-L-methionyl peptide <=> H+ + methionyl peptide + formate (EC 3.5.1.88; 3.5.1.88-RXN)
   enzyme: peptide deformylase, encoded by def-2 (SPD_1381), def (SPD_1285); located in cytoplasm
- H2O + agmatine <=> H+ + ammonia + N-carbamoylputrescine (EC 3.5.3.12; AGMATINE-DEIMINASE-RXN)
   enzyme: agmatine deiminase, encoded by SPD_0814; located in cytoplasm
- GlcNAc-1,6-anhMurNAc-L-Ala-γ-D-Glu-DAP-D-Ala + H2O <=> N-acetyl-β-D-glucosamine(anhydrous)-N-acetylmuramate + L-Ala-γ-D-Glu-DAP-D-Ala (EC 3.5.1.28; RXN0-5225)
   enzyme: autolysin/N-acetylmuramoyl-L-alanine amidase, encoded by lytA (SPD_1737); located in extracellular space
- dCMP + H2O <=> ammonia + dUMP (EC 3.5.4.12; DCMP-DEAMINASE-RXN)
   enzyme: cytidine/deoxycytidylate deaminase family protein, encoded by SPD_0025, SPD_1895; located in cytoplasm
- a peptidoglycan + H2O <=> N-acetylmuramate + a peptide (EC 3.5.1.28; 3.5.1.28-RXN)
   enzyme: autolysin/N-acetylmuramoyl-L-alanine amidase, encoded by lytA (SPD_1737); located in extracellular space
